# Protein translocation > chloroplast > thylakoid membrane Sec1 translocation system

Organism: Phyllostachys edulis
Source: MapMan bin assignment (PLAZA 5.0)

Protein translocation > chloroplast > thylakoid membrane Sec1 translocation system > component SecA1 (1):
PH02Gene08078

Protein translocation > chloroplast > thylakoid membrane Sec1 translocation system > component SecY1 (2):
PH02Gene26679, PH02Gene38708

Protein translocation > chloroplast > thylakoid membrane Sec1 translocation system > component SecE1 (2):
- PH02Gene12132
- PH02Gene13151

Identifier: 23.1.5
Parent bin: Protein translocation > chloroplast
Child terms with annotated genes: Protein translocation > chloroplast > thylakoid membrane Sec1 translocation system > component SecA1 (1); Protein translocation > chloroplast > thylakoid membrane Sec1 translocation system > component SecY1 (2); Protein translocation > chloroplast > thylakoid membrane Sec1 translocation system > component SecE1 (2)
